L-serine biosynthesis in Desulfurispirillum indicum S5

Class: Amino-acid biosynthesis. Proteins placed by automatic annotation (unreviewed entries).

Sub-pathway: L-serine from 3-phospho-D-glycerate
Step 1 of 3: phosphoglycerate dehydrogenase (EC 1.1.1.95); 2-oxoglutarate reductase (EC 1.1.1.399). Genes: Selin_0175 (E6W5Z3), Selin_0361 (E6W739)
  (2R)-3-phosphoglycerate + NAD(+) = 3-phosphooxypyruvate + NADH + H(+) [RHEA:12641]
  (R)-2-hydroxyglutarate + NAD(+) = 2-oxoglutarate + NADH + H(+) [RHEA:49612]
